Pathway: Cysteine and methionine metabolism - Mycoplasmopsis felis
KEGG pathway mfel00270
Organism: Mycoplasmopsis felis (Prokaryotes > Bacteria > Mycoplasmatota > Mycoplasmopsis)
The steps and any description are KEGG's general ones. This genome's genes are matched to them by orthology.
Class: Metabolism > Amino acid metabolism

Cysteine and methionine are sulfur-containing amino acids. Cysteine is synthesized from serine through different pathways in different organism groups. In bacteria and plants, cysteine is converted from serine (via acetylserine) by transfer of hydrogen sulfide. In animals, methionine-derived homocysteine is used as sulfur source and its condensation product with serine (cystathionine) is converted to cysteine. Cysteine is metabolized to pyruvate in multiple routes. Methionine is an essential amino acid, which animals cannot synthesize. In bacteria and plants, methionine is synthesized from aspartate. S-Adenosylmethionine (SAM), synthesized from methionine and ATP, is a methyl group donor in many important transfer reactions including DNA methylation for regulation of gene expression. SAM may also be used to regenerate methionine in the methionine salvage pathway.

## Methionine degradation (module M00035, partly present)
Step 1: L-Methionine => S-Adenosyl-L-methionine. Orthophosphate + Diphosphate + S-Adenosyl-L-methionine <=> ATP + L-Methionine + H2O (R00177, EC 2.5.1.6). Catalysed by S-adenosylmethionine synthetase: metK (JPM2_3030).
Step 2: S-Adenosyl-L-methionine => S-Adenosyl-L-homocysteine. S-Adenosyl-L-methionine + DNA cytosine <=> S-Adenosyl-L-homocysteine + 5-Methylcytosine in DNA (R04858, EC 2.1.1.37). Catalysed by DNA (cytosine-5)-methyltransferase 1: JPM2_3170, JPM2_5320, JPM2_5860.
Step 3: S-Adenosyl-L-homocysteine => L-Homocysteine. Reaction R00192. No gene is listed for this step.
Step 4: L-Serine + L-Homocysteine => L-Cystathionine. Reaction R01290. No gene is listed for this step.
